One subsystem of phaeogem Aureococcus anophagefferens, a genome-scale metabolic model of Aureococcus anophagefferens: 8 reactions and 26 genes.

1. 5-Formyltetrahydrofolate cyclo-ligase (ADP-forming)
   a (6S)-5-formyltetrahydrofolate + ATP => a 5,10-methenyltetrahydrofolate + ADP + phosphate  (cytosol)
   Genes: (EGB06680) or (EGB07571)

2. 5,10-Methenyltetrahydrofolate 5-hydrolase(decyclizing)
   a 5,10-methenyltetrahydrofolate + H2O <=> an N10-formyltetrahydrofolate + H+  (cytosol)
   Genes: (EGB02135 and EGB02523) or (EGB09470 and EGB06603) or (EGB06604) or (EGB06604 and EGB02135 and EGB02523) or (EGB06524)

3. 5,10-methylenetetrahydrofolate:NADP+ oxidoreductase
   a 5,10-methylenetetrahydrofolate + NADP+ <=> a 5,10-methenyltetrahydrofolate + NADPH  (cytosol)
   Genes: (EGB02135 and EGB02523) or (EGB06604) or (EGB09470 and EGB06603) or (EGB06604 and EGB02135 and EGB02523) or (EGB06524)

4. 5-Methyltetrahydrofolate:L-homocysteine S-methyltransferase
   a 5-methyltetrahydrofolate + L-homocysteine => a tetrahydrofolate + L-methionine  (cytosol)
   Genes: (EGB02788 and EGB02787) or (EGB02787) or (EGB02788)

5. glycine synthase
   glycine + a tetrahydrofolate + NAD+ <=> a 5,10-methylenetetrahydrofolate + ammonium + CO2 + NADH  (cytosol)
   Genes: EGB12266

6. 5,10-Methylenetetrahydrofolate:glycine hydroxymethyltransferase
   L-serine + a tetrahydrofolate <=> glycine + a 5,10-methylenetetrahydrofolate + H2O  (cytosol)
   Genes: (EGB11573) or (EGB08672 and EGB10234) or (EGB12266)

7. 5,10-Methylenetetrahydrofolate:dUMP C-methyltransferase
   a 5,10-methylenetetrahydrofolate + dUMP => dTMP + a 7,8-dihydrofolate  (cytosol)
   Genes: (EGB04584) or (EGB08032) or (EGB04861) or (EGB03036 and EGB04544) or (EGB07380) or (EGB03265) or (EGB04204 and EGB03403 and EGB04530)

8. 5,6,7,8-Tetrahydrofolate:NADP+ oxidoreductase
   a 7,8-dihydrofolate + NADPH + H+ => a tetrahydrofolate + NADP+  (cytosol)
   Genes: (EGB09689 and EGB02369) or (EGB04584) or (EGB08032) or (EGB03265)

Subsystem: N10-formyl-tetrahydrofolate biosynthesis